Oxidative phosphorylation in Ceratocystis fimbriata CBS 114723

Class: Energy metabolism. Proteins placed by automatic annotation (unreviewed entries).

Other members. Genes: CFIMG_006309RA (A0A2C5WY86), cox-6 (CFIMG_001947RA, A0A2C5X3I5), CFIMG_001564RA (A0A2C5X728)
